S-adenosyl-L-methionine biosynthesis in Gordonibacter pamelaeae

Class: Amino-acid biosynthesis. Proteins placed by automatic annotation (unreviewed entries).

Sub-pathway: S-adenosyl-L-methionine from L-methionine
Step 1 of 1: methionine adenosyltransferase (EC 2.5.1.6). Genes: metK (C1877_02835, A0A369M6P2)
  L-methionine + ATP + H2O = S-adenosyl-L-methionine + phosphate + diphosphate [RHEA:21080]
